Spondyloepimetaphyseal Dysplasia, Aggrecan Type
Mus musculus, Rat Genome Database disease ontology annotations

Identifier: DOID:9001088
Synonyms: SEMDAG; SEMD, Aggrecan Type
Parent terms: is a bone development disease; is a Craniofacial Abnormalities
Evidence codes: ISO sequence orthology

Genes annotated directly (1):
- Acan (aggrecan): ISO from CTD; ISO from OMIM; ISO from ClinVar PMID:11942407
